A KEGG organism pathway
Organism: Candidatus Kinetoplastidibacterium desouzai (Prokaryotes > Bacteria > Betaproteobacteria > Kinetoplastidibacterium)
Genes are placed on KEGG's reference pathway by orthology. The organism may not use every step.

Genes:
  CDSE_0016: DNA polymerase III subunit epsilon [K02342; EC 2.7.7.7]
  CDSE_0431: DNA polymerase III subunit alpha [K02337; EC 2.7.7.7]
  CDSE_0361: DNA polymerase III subunit gamma/tau [K02343; EC 2.7.7.7]
  CDSE_0594: DNA polymerase III subunit delta' [K02341; EC 2.7.7.7]
  CDSE_0402: DNA polymerase III, delta subunit [K02340; EC 2.7.7.7]
  CDSE_0730: DNA polymerase III subunit chi [K02339; EC 2.7.7.7]
  CDSE_0207: DNA polymerase III subunit beta [K02338; EC 2.7.7.7]
  CDSE_0631: replicative DNA helicase [K02314; EC 5.6.2.3]
  CDSE_0641: DNA primase [K02316; EC 2.7.7.101]
  CDSE_0139: single-strand DNA-binding protein [K03111]
  CDSE_0017: ribonuclease HI [K03469; EC 3.1.26.4]
  CDSE_0583: ribonuclease HII [K03470; EC 3.1.26.4]
  CDSE_0674: DNA polymerase I [K02335; EC 2.7.7.7]
  CDSE_0768: DNA ligase (NAD+) [K01972; EC 6.5.1.2]

The pathway described above: DNA replication - Candidatus Kinetoplastidibacterium desouzai
KEGG pathway kde03030
Class: Genetic Information Processing > Replication and repair

A complex network of interacting proteins and enzymes is required for DNA replication. Generally, DNA replication follows a multistep enzymatic pathway. At the DNA replication fork, a DNA helicase (DnaB or MCM complex) precedes the DNA synthetic machinery and unwinds the duplex parental DNA in cooperation with the SSB or RPA. On the leading strand, replication occurs continuously in a 5 to 3 direction, whereas on the lagging strand, DNA replication occurs discontinuously by synthesis and joining of short Okazaki fragments. In prokaryotes, the leading strand replication apparatus consists of a DNA polymerase (pol III core), a sliding clamp (beta), and a clamp loader (gamma delta complex). The DNA primase (DnaG) is needed to form RNA primers. Normally, during replication of the lagging-strand DNA template, an RNA primer is removed either by an RNase H or by the 5 to 3 exonuclease activity of DNA pol I, and the DNA ligase joins the Okazaki fragments. In eukaryotes, three DNA polymerases (alpha, delta, and epsilon) have been identified. DNA primase forms a permanent complex with DNA polymerase alpha. PCNA and RFC function as a clamp and a clamp loader. FEN 1 and RNase H1 remove the RNA from the Okazaki fragments and DNA ligase I joins the DNA.
